Chlorella Ohadii GEM (fayazsoleymani/c_ohadii_GEM): cob(II)yrinate a,c-diamide biosynthesis I (early cobalt insertion)
Organism: Chlorella ohadii
3 reactions and 1 gene.

- uroporphyrinogen-III + S-adenosyl-L-methionine -> precorrin-1 + H+ + S-adenosyl-L-homocysteine in the mitochondrion. S-adenosyl-L-methionine:uroporphyrinogen-III C-methyltransferase;uroporphyrinogen-III (C2)-methyltransferase;uroporphyrin-III (C2)-methyltransferase, encoded by KAI7839770.1.
- precorrin-1 + S-adenosyl-L-methionine -> precorrin-2 + S-adenosyl-L-homocysteine in the mitochondrion. uroporphyrinogen-III (C7)-methyltransferase;uroporphyrin-III (C7)-methyltransferase;S-adenosyl-L-methionine:precorrin-1 C-methyltransferase, encoded by KAI7839770.1.
- precorrin-2 + NAD+ -> 2 H+ + sirohydrochlorin + NADH in the mitochondrion. precorrin-2 dehydrogenase (EC 1.3.1.76), encoded by KAI7839770.1.